Traes_6DL_FC5CFB787 targets
Triticum aestivum, PlantRegMap

Genes with the motif in their promoter (991):
Traes_4DL_40DA73F99 Traes_5BL_5D2D22E67 Traes_4DS_60E7A8D88 Traes_4DL_17216F4AD Traes_2AS_24AB125F5 Traes_2DL_6EA205A49 Traes_2BL_B8CB8AE82 TRAES3BF031900020CFD_g Traes_5DL_E0CF5818F Traes_5BS_0CCE66BF6 Traes_3AL_38B9AF0FF Traes_5AL_A9463BF41 Traes_6DL_5BE701A64 Traes_4BS_A5D387FA1 Traes_3DL_54CC236B7 Traes_1AL_F095B3F89 Traes_6AL_33DE178C5 Traes_6DS_7979B425D TRAES3BF082400090CFD_g Traes_7AL_93088D1A8 Traes_4AS_0C8542099 Traes_4AS_E2E0BF011 Traes_3B_3142C10C9 Traes_2DL_4A95813D0 Traes_6AL_DDE12F8D0
Traes_4BS_AAB62F089 Traes_5DL_A528A05A3 Traes_7DS_817122161 Traes_2AS_88D6A69DD Traes_5BL_BA3BEBC80 Traes_5BL_5EB1D5813 Traes_7AS_51232E6A6 Traes_6BL_6CD0AACFA Traes_2AL_5C3538C77 Traes_1AL_655CC891E Traes_1DS_B4840B357 Traes_4DL_40692B277 Traes_3B_6AC9160EB Traes_2DS_CC7470B23 Traes_1AL_DA3F4C1BC Traes_5BL_175E7FC38 Traes_3DL_365F92C64 Traes_4AL_6D2F18960 Traes_2DS_607221000 Traes_6AL_4595F8117 Traes_3B_41BA25FD8 Traes_4DL_728D0D2D0 Traes_2BL_1CB58DAF4 Traes_4AS_8F8B908D3 TRAES3BF060200020CFD_TG
Traes_5BL_6D580F9B4 Traes_4BS_BA657C110 Traes_1AL_2AA9CB98D Traes_6DL_0DB1C44F9 Traes_3DL_A8CB5C4A9 EPlTAEG00000006978 Traes_4AS_56BE1072A Traes_2AL_61DB73424 Traes_5BL_52053A16A Traes_1BS_F1838F858 Traes_4AL_F60AA3AF0 Traes_3AL_863F1273A Traes_3AL_01A38F2DA Traes_5DL_11A35E16D Traes_1AS_973DBB0A01 Traes_4BL_4C7A224DB Traes_2BL_2160BC26B Traes_2DL_70C0930EF Traes_7AS_03C1B19CD Traes_4DL_5D0DAB6B7 Traes_2DS_F587C0ACF Traes_1AS_EE98F3ED0 Traes_1DL_950E5675E Traes_4DS_E78B5F359 Traes_4BL_622ABFA3B
TRAES3BF046900010CFD_NCG Traes_3DL_87064D79A1 Traes_1BS_716EA1208 Traes_5DS_F8D323D4D Traes_2BS_349AD37A3 Traes_6DS_AEF29800E TRAES3BF050500010CFD_g Traes_2DL_6FCEC8D0D Traes_2BL_1CFDCBDF5 Traes_7DS_9EB6C3749 TRAES3BF099000010CFD_g Traes_6BS_D314BF61D Traes_4BL_9BA734F55 Traes_1BS_37301509F Traes_4AL_4E6C408DC Traes_6DS_863EF220D Traes_4DL_29DB79456 Traes_2BL_C4FDF658B Traes_4DS_F24DCE987 Traes_1BS_C2166CFB6 Traes_5BL_7C7817ACA Traes_1BS_2F40F04FC Traes_1BL_2DCDCD191 Traes_2AL_8E2DFA6BB Traes_1AL_27F693181
Traes_1BS_F1A1E31AC Traes_6AL_E5307197A Traes_1AL_425A3B832 EPlTAEG00000008990 Traes_4AS_BDB3B8DA7 Traes_5BL_0073D0550 Traes_4BS_5A4789F65 Traes_2AS_361D78227 Traes_2BS_1C1C3CF4B Traes_1BS_EC1EFB024 Traes_6AS_706F252FA Traes_2AL_46F66BDCE Traes_7AS_363EBD198 EPlTAEG00000006023 Traes_4DL_370A59EFC Traes_1BS_1B97C405B Traes_7BL_91E996D71 TRAES3BF151800050CFD_g Traes_6AS_79C590688 Traes_4AL_CA5DFDE92 Traes_4AL_63DCA3C94 Traes_5AL_B2FF21D13 Traes_4AL_9D2EFE3AB Traes_1AL_8C0966B88 Traes_3DL_E0FE588DF
Traes_6DL_41E77A3BA Traes_5BL_DB6E9FDB9 Traes_1DS_B2664C280 Traes_7DS_40644CC30 Traes_7AL_74954F70D Traes_1BL_99E887552 Traes_7AS_DA93FCA8D Traes_1BL_B4400C4B7 Traes_6DL_242DAAAF0 Traes_3AL_BB8769CB7 Traes_5BS_CC2EDD419 Traes_6DS_9A50A63A9 Traes_1BS_0032D1960 TRAES3BF042500040CFD_g Traes_1BL_B65CA46C7 EPlTAEG00000001809 EPlTAEG00000001763 Traes_7AS_1D7969D3E Traes_6BL_9ACF2DC77 Traes_4DL_A61E2C0A4 Traes_3DL_F11A99B04 Traes_2DL_8B3712638 Traes_3B_A5EC14904 Traes_2DL_5DD9F0599 Traes_1BL_AF69F4610
Traes_5BS_8EB3835BD TRAES3BF081300040CFD_g Traes_2DS_172AFF3F8 TRAES3BF045400010CFD_g Traes_2AL_57B2ACCC0 Traes_7DL_69E2EA435 Traes_4BS_5FEDA4D70 Traes_2AL_D25F0E5FB Traes_7DS_35DE283B8 Traes_2BS_B10700C00 EPlTAEG00000002395 Traes_3AL_6E5C3E3E7 EPlTAEG00000004308 Traes_1DL_FF8DD1A1A Traes_5DL_36EB11D3D Traes_5BL_B13010DBD Traes_2DL_7AC031AD8 Traes_3AL_78711D4EB Traes_2BS_37191961E Traes_4AS_9089F11EC Traes_6AL_9F15BF56B Traes_1BL_97B05A428 EPlTAEG00000002872 Traes_4DS_1724ED9FB Traes_4DS_E07CA6058
Traes_4BS_7F4A9F2F1 Traes_3AS_2AA4A86C6 Traes_5BS_2DB94D0A6 Traes_6BL_71EDD11A7 Traes_5AL_3B78BDDEA Traes_2BL_5E8661DC61 Traes_2AS_14C5EF453 Traes_2BL_72DA076191 TRAES3BF266400010CFD_g Traes_4BS_D62C37689 Traes_6AS_E16871D66 Traes_6BS_F749505F2 Traes_1AL_65B4AE424 EPlTAEG00000008778 Traes_1BL_9C9E402EC TRAES3BF169000080CFD_g Traes_4BL_63129F6EA Traes_5BL_114179614 Traes_5AL_BACB2587C Traes_1BS_630DF4A9E Traes_5DL_4A0A6443E Traes_7AL_22CDB6A0F Traes_2DL_48976AF59 Traes_4AL_7D67D485A Traes_7BS_308803F02
Traes_4BS_7BD8F662C Traes_5AL_0DF1E3B47 Traes_5DL_FBCE5007F Traes_5DL_F9AE817E0 Traes_6DL_CB3A2663B Traes_5DL_E0CF5818F1 Traes_4BL_F874CDD92 Traes_7DL_E05FB11B4 Traes_4DS_B8602CA5C Traes_5DL_EB12DA6FD TRAES3BF178300010CFD_g Traes_1AS_49D585BA6 Traes_7BS_2BE9F1037 Traes_3B_EB4EF9F7C2 Traes_4BL_B2FF21D13 Traes_3DL_068AA8013 Traes_2BL_9B5B143CC Traes_2AL_F21EC0458 Traes_5DL_D893E1D80 Traes_4BL_C0B164097 Traes_5DL_2E23DBE4A Traes_5DL_FD35FF8D9 Traes_5BL_696231E79 Traes_3DS_3F3B9441D Traes_6DS_8565951CC
Traes_5BL_9E8F92EA3 Traes_7AL_90BFDDFAE Traes_7AS_F42F7C775 Traes_4DS_A38BC1B10 Traes_2DL_B9AD9A9C9 Traes_5BS_E660355D6 EPlTAEG00000000537 Traes_6DL_F7F5E536B Traes_5BL_2CA9280E2 Traes_1AL_1A4360D8E Traes_4AL_C73F0C2A5 Traes_6DS_DE84493731 Traes_7DL_BE2E4A2BA Traes_4AL_140E3F2AC Traes_3DS_00E5A1411 Traes_2AS_560148608 Traes_7DS_864667028 Traes_5DL_5AF1A3A17 Traes_4DL_5733CC82D Traes_4DL_C8F981B31 Traes_6AL_9540BE70A Traes_6AS_C83DC6225 Traes_2DS_DFCAF1EA5 Traes_4AL_676E30BB2 Traes_2DL_17184E96D
Traes_2AL_4B06CBDD6 Traes_2AL_156C770EE Traes_1AL_C527C8688 Traes_1BL_52343A948 Traes_5DS_2E05ABC52 Traes_5DL_2027676B9 Traes_4BL_3E5CDED39 Traes_5BL_1A70F4BB0 Traes_1DS_B54C96ECC Traes_2AL_211C351AF Traes_6DL_EDF65C4F2 Traes_2AL_8D5EB304C1 Traes_2AS_0A03EAE04 Traes_4AL_D654726DA TRAES3BF115600180CFD_g Traes_5DL_41E3B1B23 Traes_6DS_910786AEE Traes_6DS_F565B42E9 TRAES3BF048200100CFD_g Traes_1AS_13A38567D Traes_2AS_457604359 Traes_4DS_CC043D009 Traes_2BL_CA7E1239C Traes_3AS_BB185F2EB Traes_4DL_28A7E8B08
Traes_7AS_5B2A618A2 Traes_7DL_7B14EECCB Traes_2BS_7D1881491 Traes_2AL_BB802B9BE Traes_2DS_C83B7F5CF Traes_2BL_8DEDA0ADC Traes_5BS_78EC147D8 Traes_1BL_D6423F83C EPlTAEG00000002243 Traes_2BL_8E8235569 Traes_7DS_86E0BBC6D Traes_2BL_D80441793 Traes_4AL_313E02864 Traes_1DL_6712B96F1 Traes_5BL_AF67BF4C6 Traes_4AS_BAF81FFF7 Traes_2BS_6A7A2DE84 Traes_5BL_63DA0055E TRAES3BF061500110CFD_g Traes_2AL_A89FC9CDD Traes_5BL_D002E00F01 Traes_4AS_7427141BD Traes_2BS_D0B71C954 Traes_1BL_05235EFC0 Traes_2BL_312F06C61
Traes_6BL_F4EAC5B5E Traes_4BS_05D2F0613 Traes_5DL_478B2784A Traes_4BS_095DC0EB9 Traes_2AL_97FC5264A Traes_1BS_6AD3B6E661 EPlTAEG00000005927 Traes_6DL_A4387A27F EPlTAEG00000001066 Traes_6DS_6DDD35233 Traes_1BS_8A628FBB0 Traes_4AL_89AD33E29 Traes_1AS_E462790E6 Traes_4BS_5C2F45F5B Traes_4AL_011B0645D Traes_6AS_680CEF9F6 Traes_7BL_E58759E7A Traes_2DL_60651E646 Traes_2AL_EF05D6EF1 Traes_7AS_16C5292C9 Traes_6AS_6DE9185A5 Traes_6DS_F9086B286 Traes_7BS_0CDA27DA6 Traes_1BS_2DCFA2753 Traes_4AS_9B54F8AA9
Traes_1DL_5A32FE8B8 Traes_7AL_3E96F374E Traes_5BL_6AE75A1FF Traes_5BL_6E029E99B Traes_4DS_93484E0D0 Traes_2DL_3BBD24259 Traes_5DL_AEFCD7037 Traes_7DS_A277A6C8F EPlTAEG00000003764 TRAES3BF117500040CFD_g Traes_7DL_0E3234FEA Traes_6BS_A31D9DF1B Traes_2BL_3FF5A1094 Traes_7AS_787434A22 Traes_4DS_3A79DB5D1 Traes_4DS_F5A30F605 Traes_7DS_51D42FCC4 Traes_2AL_48F28B0B6 EPlTAEG00000008630 Traes_5BS_4BF0F2F1B Traes_5BL_F35F8B2D1 Traes_2BL_F7BF55F04 EPlTAEG00000005860 Traes_1AS_34EBE13DB Traes_5DS_2730135CD
Traes_6BS_CC20739DE Traes_5BL_228706A59 Traes_4AL_51F69C27C Traes_1AL_BA559DE2A Traes_5DL_A9A62BF38 Traes_4BS_9467B79F9 Traes_5AL_D7D6454BD Traes_7AS_D23F54AD71 TRAES3BF002000020CFD_g Traes_2AL_3525D321A Traes_4DS_BCEF8A384 Traes_6AS_497994642 Traes_1AL_B16F830DB Traes_4DL_694F55429 Traes_4DL_993055B9D Traes_1BL_F247C7924 TRAES3BF175100080CFD_g Traes_7AL_DF4C76175 Traes_3AL_81C985682 Traes_7BL_9B64DB4A7 Traes_6AL_5BA58668E1 Traes_3AS_62EE5D4A4 Traes_4DS_ED5F49735 Traes_4BS_CCC8624A4 TRAES3BF065700010CFD_g
Traes_7DS_E1780F821 Traes_5AS_7D519210E EPlTAEG00000006824 Traes_4BS_75DE8DFF7 Traes_4AS_42EF96A71 Traes_2AS_FD2772F5D Traes_7DL_0DAA7085B Traes_4AL_E8EEC0D6E Traes_5AL_CD71CAAF1 Traes_5BL_4DD00FF4B Traes_7AS_25D08F9E4 Traes_5DL_6EB179C88 Traes_1DS_9523D4968 EPlTAEG00000004946 TRAES3BF270500060CFD_g Traes_4BL_68C7E05FD Traes_2BL_8B3C0DAD9 Traes_6AL_856B15B49 TRAES3BF104200050CFD_g Traes_1AL_3564C0828 Traes_4AL_E44957DDF Traes_1BL_A4E5F83FB Traes_1BS_B4BFA7C0E Traes_3B_7F265AD2D Traes_2AL_586D38EC1
Traes_3AL_2F01E902F Traes_1BS_31B78BEC3 Traes_6DS_79F6F585D Traes_5BL_FB5052CEC1 Traes_5DL_AA55FBE2C Traes_5DS_E926DC301 Traes_2DL_C45EED967 Traes_7DL_6C9129F07 Traes_2AL_4BA99B20A Traes_5BL_7E88C4FFF Traes_1BL_5752F93B6 TRAES3BF060200010CFD_TG Traes_7BS_6518A6DCA Traes_3B_64DB68256 Traes_2AS_453A4515C EPlTAEG00000001332 Traes_6DL_F7015CE89 Traes_5BL_D2D4B3460 Traes_4BS_23C17F5E9 EPlTAEG00000000087 Traes_7AS_B2176692F Traes_4BS_C991EEFCA Traes_2DL_E06FF1716 EPlTAEG00000008114 Traes_4AL_A817C78D7
Traes_5BL_D058499A2 EPlTAEG00000002466 Traes_2AS_B264257CD Traes_1BL_90FE12E2E Traes_3AS_AA474B823 Traes_1BL_AEC7AB288 Traes_2AL_DF3E6BCC3 Traes_2DL_9A5C3A2A2 Traes_5DL_19AC3DFAE Traes_7AS_735085EFB TRAES3BF060500040CFD_g Traes_1BS_92BCB7086 Traes_6AL_D4118DE08 Traes_1AS_B2FF21D13 TRAES3BF002300120CFD_g Traes_2AL_2E2DFB904 Traes_4AS_3004DDF90 Traes_2DL_20721188E Traes_5DL_005C3CEF8 EPlTAEG00000010127 Traes_3AS_3D83E4094 TRAES3BF040100020CFD_g EPlTAEG00000007629 Traes_2AS_B2FF21D13 Traes_5BS_6428B3DA5
TRAES3BF015600010CFD_g Traes_6DL_DD82BD107 Traes_6DL_C31C517B3 Traes_2DL_EE130E7CF Traes_4BL_9F2A26511 Traes_1BL_4DF85918F Traes_1AL_0A8B38A87 TRAES3BF071000020CFD_g Traes_3DL_068AA80131 Traes_6BL_27A6BDD76 Traes_1BL_FDCE71D9E Traes_1AL_6D32A2988 EPlTAEG00000009127 Traes_6DL_074DBBE24 Traes_3AL_5790EDDE7 Traes_4DL_15045954F Traes_4DS_7A128315E Traes_5DL_6F3D4F14E Traes_7BL_2B10C9598 Traes_5BL_21396405C Traes_5BS_7EE273BDE Traes_5BL_462E6AA25 Traes_6AS_920A35FA61 Traes_7DL_EA65A81E5 Traes_1BL_9FCB31A4D
Traes_1AL_990E4507E Traes_7DL_961822B36 Traes_6DL_7E9F8A3B5 Traes_3AS_90F96442F Traes_5AL_C4B4147FA Traes_6AS_1FB5A49D7 TRAES3BF091400110CFD_g Traes_7AS_C891A2B8F Traes_4BS_A666283DF Traes_7AS_3682CE2EF Traes_2AL_4130E89621 Traes_5BL_FB5052CEC Traes_5BL_0B30EDC17 Traes_4DS_99EC36CD4 Traes_1BL_80EEC6A4B Traes_7AL_4CC84C31E TRAES3BF090100090CFD_g Traes_1AS_2EC304B15 Traes_2BL_2D2917BF6 Traes_1AL_B9BC939F9 Traes_2AS_EE0415127 Traes_2BL_B19D13EC2 Traes_5BL_899C06261 Traes_2AL_3E18AC376 Traes_4AS_FFBD288B6
TRAES3BF113400190CFD_g EPlTAEG00000006725 Traes_4BS_CC747C5CF Traes_7DL_98E97291B EPlTAEG00000002835 Traes_2BL_39E151650 Traes_1AL_5B26F6A14 Traes_4BL_2D34597CF Traes_1BS_E0A52650C Traes_2BL_B47BE4603 Traes_1AL_D3EB8ABA4 EPlTAEG00000003954 Traes_1BL_8C2AE102F TRAES3BF012600020CFD_TG Traes_4AS_3B4E00416 Traes_4BS_5153E65D2 EPlTAEG00000001934 Traes_2AL_3E18AC3761 TRAES3BF002600140CFD_g Traes_1AL_5D90CAB50 Traes_6AS_F489CFAC9 Traes_2AL_B54327BE8 Traes_3AL_91D4BCCD7 Traes_7DS_9CE871B3D Traes_7AS_CE85DC6A4
Traes_7AS_B43835560 EPlTAEG00000000954 Traes_7BL_E6093A14D TRAES3BF066700060CFD_g Traes_4AS_7258345F9 Traes_4BS_821DF1975 Traes_4AS_BA08E5293 TRAES3BF113400230CFD_g Traes_2BS_0DE7A84451 Traes_4DL_0C9B29739 EPlTAEG00000007222 EPlTAEG00000008469 Traes_4BS_3DB01872E Traes_2BS_C8FB3060D Traes_5DL_23B09A03F Traes_1BS_307AF1E47 Traes_6DL_C5C805D1D TRAES3BF045200010CFD_g TRAES3BF037300160CFD_g Traes_2AS_2077AC184 Traes_2AS_97F57A014 Traes_2DS_B216575EC Traes_2DS_9CD368547 EPlTAEG00000004517 Traes_4AL_E56E1B81D
Traes_4BL_29C2D49C8 TRAES3BF171700020CFD_TG TRAES3BF053100010CFD_TG Traes_4AL_64E8AC6A1 Traes_5AL_5972F97EF Traes_4DL_6834985AD EPlTAEG00000006562 Traes_5BL_C83F945F6 Traes_7BL_D0C698467 EPlTAEG00000008005 Traes_4BL_F7D08B460 Traes_1BL_29B4E633D Traes_3B_AED69AC73 Traes_4DL_B6E2E7279 Traes_5BL_FB5052CEC2 Traes_1DS_257B630F0 Traes_6DL_C00712716 Traes_5BL_72BE1350E Traes_2BL_6C9860B0D Traes_4BL_097D9E8A8 Traes_7BS_B1A811DD9 Traes_4BL_FE7B24AD71 Traes_6DL_5DFEB89F6 Traes_2AS_C7FDEDE27 Traes_6AS_55FF14F5A
Traes_1AS_1A2A6C4FB1 Traes_3AS_DF3602FC6 TRAES3BF078500420CFD_g Traes_5DS_44F9293BB TRAES3BF063600190CFD_g Traes_4DS_FA8C5F766 Traes_5DL_6DA0BEF01 Traes_4DL_F73FA8CE6 Traes_7DL_B162F857F TRAES3BF168400010CFD_g Traes_1AS_1A2A6C4FB EPlTAEG00000008177 Traes_5AS_2DB7105F3 Traes_7DL_F27D960A9 TRAES3BF060600120CFD_g Traes_6AL_934384210 Traes_2AL_4130E8962 Traes_2BS_F39F3A712 Traes_7BS_7474986AA Traes_2AL_3F3117458 Traes_5BL_2B2033BE0 Traes_6BS_0EB08434B EPlTAEG00000009031 TRAES3BF063600010CFD_g Traes_5AL_35B38A963
Traes_1AS_C0D4CD39A Traes_5AL_C0A407A93 Traes_7AS_889EA70E1 Traes_5DL_FAD2E5AE6 EPlTAEG00000003675 Traes_7DS_425ED0B6D Traes_4DL_F43569B45 Traes_5BL_B5C7B57DB Traes_6DS_B2CD2A3BA Traes_7DL_1D232C2D7 Traes_4AS_86F1F1FDA Traes_1DS_7BED2191F Traes_5BL_CFCBFDA99 Traes_6AL_8907A355B TRAES3BF051200130CFD_g Traes_4BS_8403647F6 Traes_4DL_6FC6B26E7 Traes_2DS_A380503DA Traes_6AS_007C8E007 Traes_7BL_E60B502A0 Traes_4DL_FE62796BF Traes_5BL_D5F4C9608 Traes_6BS_19784BBEF Traes_4DS_5E7318465 Traes_1DS_0A5D16282
Traes_5BL_9E36E17121 Traes_1BS_B734EDEA7 TRAES3BF272900100CFD_g Traes_5DS_03A1B4A4F Traes_7AS_63EDF80FB Traes_2AS_0287FED2F Traes_6DS_DAD8BEF41 Traes_5BL_17F1F28B6 Traes_7AS_889EA70E11 Traes_7DS_4300927A0 Traes_1AL_3CE563661 Traes_5AS_F882F5C3A Traes_6AL_27614BB52 Traes_5BL_545CD9F8B1 Traes_4AL_769FF73F6 Traes_2DL_750D4CB3B TRAES3BF048700090CFD_g Traes_4AL_D5CBCD6811 Traes_6DS_C4D93239C Traes_1BL_9415642AE Traes_4AL_0CF5CE911 TRAES3BF043700170CFD_g Traes_5DS_DE5BE8A7C Traes_4AL_84CD4FDBD Traes_6AS_5DD54182D
Traes_5DL_F19368496 Traes_5BL_C6AA038E4 EPlTAEG00000009205 Traes_1AS_71689D988 Traes_4AL_2FD3776B5 Traes_1AL_C87568D4D Traes_4BL_E10E27E27 Traes_5AL_E32D685B5 Traes_1DS_B74218BA2 Traes_7DS_EB0FB6E6F Traes_3B_48BD5F0EE Traes_2AS_7A4976FA9 TRAES3BF082800150CFD_g Traes_4AS_7E1BDA5C2 Traes_2BL_A97E90720 Traes_2AL_0922E2331 Traes_4DS_12E3A8F5C Traes_4AS_BBC136415 Traes_4DS_EFE0451D7 Traes_5DS_4673CFE71 Traes_4BS_36733DFFE Traes_7DS_640399FC8 Traes_1DS_B2FF21D13 Traes_1BL_B3057FFDE TRAES3BF270500050CFD_g
Traes_4BS_A9B8A9A31 Traes_4AS_DC6504579 Traes_2BL_ACD272701 Traes_7DS_EDF8525AA TRAES3BF053100020CFD_TG Traes_5BL_ECCAFFEB4 Traes_4AL_E2E196894 Traes_4DS_836F69C67 Traes_3AL_BF8266724 Traes_4AL_045792989 Traes_2BS_2530470BF Traes_5BL_6F4435612 Traes_6AS_0F0809F96 TRAES3BF047300010CFD_NCG Traes_1AL_10D5A8CE5 Traes_2BS_5294D912F Traes_1DS_FBD9D4EA1 Traes_4DS_4A459C4D3 Traes_2DL_99A21BFBF Traes_4BL_7FF8CB2B4 Traes_2BL_740D59BE4 Traes_2DL_2B74C71EB TRAES3BF115600260CFD_g TRAES3BF113400150CFD_g Traes_1DS_89E48DFE21
Traes_2BL_0616D000D Traes_7DL_98EC3AE06 Traes_7BL_B2FF21D13 Traes_1DL_3B7F46E4C Traes_5DS_48DF67A53 Traes_3AL_0A9EF3ABD Traes_1AS_2B7CD7B59 Traes_6BL_A5D990196 EPlTAEG00000003633 Traes_6AL_E321E35A0 Traes_5BL_4FE938B74 TRAES3BF113400180CFD_g Traes_7AS_4AB766903 Traes_6DL_B658D43ED Traes_5DL_4C2E23565 Traes_5BS_8CDDBBC2F Traes_4AL_0BB0A30D1 Traes_5DL_3098148D3 TRAES3BF068900010CFD_g Traes_4BS_F353167BD Traes_6AL_4870FA354 EPlTAEG00000001473 Traes_6DL_34109BEE8 Traes_3DS_F9BE0A5A3 Traes_1DL_C56A58B40
Traes_5BL_04D6A2A15 Traes_1DS_71D95F607 Traes_2DS_F37B7AEBE Traes_7DS_9440E5DFC Traes_1AL_8DB4AD270 Traes_2AL_756078246 Traes_7AS_7B1FD153A EPlTAEG00000009699 Traes_2BL_459E09695 Traes_3DL_B96BB036E Traes_1BL_56631A96A EPlTAEG00000001785 Traes_7AS_712114E89 Traes_4AL_27EA1105D Traes_4DS_13B2D270B Traes_1BS_C9E497964 Traes_5BL_3DED3C194 Traes_5DL_E4168273F Traes_4BS_2492CBE70 Traes_6BL_BA1AE49D6 Traes_4BS_4C5D7332F Traes_2BS_202CA43CE Traes_7BL_59E4C08CD Traes_3AL_8131EBAD8 Traes_6AS_1E27A889E
TRAES3BF003800010CFD_g Traes_1DL_3ECCEFCC4 Traes_2DL_C1F0700CA Traes_7AS_B261ECC85 Traes_1BL_AB7965CBC Traes_7DL_B9EE7632E Traes_4BL_BD7A8D9E1 TRAES3BF091600230CFD_g Traes_5DL_FAAFD1203 Traes_4BS_22B82D231 Traes_7AL_7929E4A021 Traes_6DS_FCED4F33F Traes_4BS_B7A8F8CD8 Traes_7AL_17169DE9D Traes_5DS_5759E69B3 EPlTAEG00000000989 TRAES3BF082100060CFD_g Traes_4BL_FF6954EC1 Traes_5BL_7162BB735 Traes_2BS_61278E8A5 Traes_2DL_28A93AB4F EPlTAEG00000007296 Traes_4AL_B90EB7EDB EPlTAEG00000009582 Traes_5BL_8A11183FD
Traes_1BL_3EE8DA875 Traes_2BS_4818EA1FF EPlTAEG00000003605 Traes_2BL_2C28188FF TRAES3BF016900100CFD_g Traes_2BL_0E1ACA450 Traes_6AS_7E8EBDE1E Traes_2AL_F88A55F4F Traes_1AS_271D545FA TRAES3BF014100060CFD_g TRAES3BF047300020CFD_g Traes_7DS_FA3B12855 EPlTAEG00000009235 Traes_4DL_4A15E5967 TRAES3BF089200070CFD_g Traes_7AL_25F851F7F Traes_7AL_640FCC03B Traes_6DS_42C782F7B Traes_2BL_4351328BC Traes_7DS_D7903AFB0 Traes_4BL_BE1548AB4 Traes_2BL_4A55766C7 Traes_2AL_57B2ACCC01 EPlTAEG00000003448 Traes_6BL_3E49EBD28
Traes_1DL_F0104E45E Traes_2DL_6EC78D7FB Traes_1BL_D20749C1D Traes_4BL_C1C42A8B6 Traes_4BL_781434AE0 Traes_6BL_79FA33193 Traes_6BS_E58F05F1C Traes_2BL_83CF18165 Traes_7DL_70C90198F Traes_2DS_1626F8F14 Traes_6DL_A81DB821C Traes_4AL_85B9B7CDB1 Traes_1BS_9AC9CF3E2 TRAES3BF087900040CFD_g Traes_6AS_BA6B25C1B Traes_4AL_C9D3B74C4 Traes_5AL_637B13721 EPlTAEG00000000294 Traes_3DL_84CDCDE80 Traes_5BL_377F4D4C6 Traes_6AS_D3F184617 Traes_2BL_A48502C34 Traes_5DL_5D7C18DAB Traes_1BL_A219F0B34 Traes_1AS_973DBB0A0
Traes_5BL_0DD223469 Traes_3B_31B417ECF Traes_7AL_6BEC325FA Traes_2BL_A855DD299 Traes_5AL_51CABFBA3 Traes_4AL_EE8BC5420 Traes_1DL_D9BA83221 Traes_1AS_86422F191 Traes_3DL_EFA0435E1 Traes_1AS_A29124227 Traes_1AL_22BFD3F69 Traes_5BS_2FF723A8F Traes_2AS_382E5489E Traes_5BS_685364484 Traes_7BL_C12DC1916 TRAES3BF177200020CFD_g Traes_2DS_6638D8E9A Traes_2DL_3118367B8 Traes_2AS_BDB982457 Traes_1AL_1FFBFB058 Traes_2BL_C135875E3 TRAES3BF028300020CFD_g Traes_6BS_0A38324FC Traes_1AS_A6EF18CC1 Traes_7DS_7525CE596
Traes_5DL_A5A32C538 Traes_2DL_33C671012 EPlTAEG00000006161 Traes_5BS_B3EA386B9 Traes_6BS_863D89A2C Traes_5DL_50CF460AF Traes_7AS_9B29FB473 Traes_6AL_DF66C56B1 Traes_6AL_B7BC71219 Traes_4DL_12D926DB7 Traes_6AL_1C0FD15F7 Traes_1BS_D9B54E5CF Traes_2DL_07C68D56E TRAES3BF040300010CFD_g Traes_5AL_39A72EE6B Traes_4DL_4D4517045 Traes_6AS_B2FF21D13 Traes_1BS_6AD3B6E66 EPlTAEG00000001237 Traes_2AL_EF4969204 Traes_7DS_BE450AFCF Traes_4DL_8DADC2489 Traes_7BL_E95737691 Traes_2BL_AD43FE11E Traes_4AL_210DA1FAE
Traes_2DL_9F5F133AB TRAES3BF037500080CFD_g Traes_4AS_0852A882E Traes_4AS_B5B84B6D1 TRAES3BF156000030CFD_g Traes_1AL_449465EF7 EPlTAEG00000000151 TRAES3BF080700040CFD_g Traes_2DL_02EA653CB Traes_1AS_822E9C40F Traes_2BL_2E06A6706 Traes_4BL_2CD045152 Traes_2AS_453C10ECC Traes_4BS_C39445B0F Traes_5DL_B16B32A19 Traes_4BL_B1A680FE7 Traes_4DL_BCA20D7B4 Traes_3DL_E2B627917 Traes_7BL_509350B17 Traes_5AL_040FF2706 Traes_7AS_6BB29FB77 Traes_6DS_37CE2D637 Traes_4AL_D2491FC70 Traes_2AL_ABFB98EC3 Traes_7DS_B30C70553
Traes_7AS_6E2202D8C Traes_2AL_B6403BABA Traes_2BL_C6F8E6E00 Traes_2AL_12F2F28C1 Traes_7DS_998A7D3E2 Traes_2DL_4A704421B Traes_1DL_AD0D15C32 Traes_4AS_16DC1E635 Traes_5AL_9C4350448 Traes_2BS_AC423FD9A Traes_3DL_9933BC535 Traes_2AL_0CFD876A9 Traes_5DL_E6020ED31 Traes_2DS_13A4AFE3A Traes_3DS_77A631B6A Traes_4BS_E01B5DAC9 Traes_2DL_50C732D78 TRAES3BF103100030CFD_g Traes_3B_1396EA938 Traes_3AS_B79E49BE2 Traes_4BL_833C78FD1 Traes_2AL_A1D5C3D71 Traes_5DS_554AEC0FE Traes_6DS_D41FE990E Traes_2DS_F37B7AEBE1
Traes_3B_B6EFD2044 Traes_4AL_CCA6E7CD4 Traes_2DS_F20630B9F Traes_1BL_DE2CF9613 Traes_3DL_190A19166 Traes_1BL_D31B8E1E0 Traes_4AL_731FE028A Traes_2AL_E9F6821DC Traes_1BL_4C0C7CA0A Traes_5BL_1512240F3 Traes_2DS_527E8C110 TRAES3BF115600270CFD_g Traes_1DS_4BB707532 EPlTAEG00000002319 Traes_3B_4B4A602D9 Traes_6DL_6CD63E299 TRAES3BF114600110CFD_g Traes_4DS_2E3691642 Traes_5AL_6AD71E7DA Traes_2AS_623A1D972 Traes_6DS_B355C3BC3 Traes_4BL_F85F75B68 Traes_1AL_B55CC2568 Traes_6BL_9353FB6E5 Traes_1AS_19878269E
Traes_4DS_57DB07848 Traes_5BL_4CA786976 Traes_6DL_4C8B9B569 Traes_5BL_66FC7FAF1 Traes_6DL_BE568336E TRAES3BF046900020CFD_g Traes_6DL_D343E8C06 Traes_2BL_9DBA9BF77 TRAES3BF146000040CFD_g Traes_4BS_4B502EB03 TRAES3BF039600100CFD_g Traes_4BS_288EDB690 Traes_1DL_EFD05110D Traes_7AL_2BD8D3641 TRAES3BF136700070CFD_g Traes_5BL_3D33C7483 Traes_1BL_AE37B6C66 Traes_1AS_A3F10EEF9 Traes_2AL_3C7815CD5 Traes_4DS_2E95B3A30 Traes_2DL_6AC8620E1 Traes_2DL_9A5C1871B Traes_2AS_876519159 TRAES3BF168900080CFD_g Traes_5DL_DEDE5D8D8
EPlTAEG00000002485 Traes_2DS_11AA87593 Traes_4DL_1D57786DE Traes_2AL_39432DCB1 Traes_1BL_D1942F1D8 Traes_4AS_D66D1E74F Traes_5DS_CE69C025E Traes_3DL_C1FD5EB05 Traes_7DL_B3A16E331 Traes_1AS_C9592E55E Traes_7AS_658528690 Traes_4DS_D036AEA92 Traes_5AS_56848DE4A Traes_5BL_CBFAD4B59 TRAES3BF037300090CFD_g Traes_4BL_C857F2F2D
